A KEGG organism pathway
Organism: Phasianus colchicus (Ring-necked pheasant) (Eukaryotes > Animals > Birds > Galliformes)
The steps and any description are KEGG's general ones. This genome's genes are matched to them by orthology.

Genes
POLR2B (116231140): DNA-directed RNA polymerase II subunit RPB2 [K03010; EC 2.7.7.6]
POLR2A (116240203): DNA-directed RNA polymerase II subunit RPB1 [K03006; EC 2.7.7.6]
POLR2C (116243821): DNA-directed RNA polymerase II subunit RPB3 [K03011]
POLR2J (116228159): DNA-directed RNA polymerase II subunit RPB11-a [K03008]
POLR2D (116236355): DNA-directed RNA polymerase II subunit RPB4 [K03012]
POLR2I (116238842): DNA-directed RNA polymerase II subunit RPB9 [K03017]
POLR3B (116233269): DNA-directed RNA polymerase III subunit RPC2 [K03021; EC 2.7.7.6]
POLR3A (116235065): DNA-directed RNA polymerase III subunit RPC1 [K03018; EC 2.7.7.6]
116229716: DNA-directed RNA polymerases I and III subunit RPAC2-like [K03020]
POLR1C (116229255): DNA-directed RNA polymerases I and III subunit RPAC1 isoform X1 [K03027]
POLR3D (116238369): DNA-directed RNA polymerase III subunit RPC4 [K03026]
POLR3E (116237484): DNA-directed RNA polymerase III subunit RPC5 [K14721]
POLR3F (116231720): DNA-directed RNA polymerase III subunit RPC6 [K03025]
POLR3G (116238129): DNA-directed RNA polymerase III subunit RPC7 [K03024]
POLR3H (116233392): DNA-directed RNA polymerase III subunit RPC8 [K03022]
CRCP (116228112): DNA-directed RNA polymerase III subunit RPC9 isoform X1 [K25304]
POLR3K (116230221): DNA-directed RNA polymerase III subunit RPC10 [K03019]
POLR1B (116231525): DNA-directed RNA polymerase I subunit RPA2 [K03002; EC 2.7.7.6]
POLR1A (116225710): DNA-directed RNA polymerase I subunit RPA1 [K02999; EC 2.7.7.6]
POLR1F (116227021): DNA-directed RNA polymerase I subunit RPA43 [K03004]
POLR1E (116239460): DNA-directed RNA polymerase I subunit RPA49 [K03005]
POLR2E (116235805): DNA-directed RNA polymerases I, II, and III subunit RPABC1 [K03013]
POLR2F (116233335): DNA-directed RNA polymerases I, II, and III subunit RPABC2 [K03014]
POLR2H (116235408): DNA-directed RNA polymerases I, II, and III subunit RPABC3 isoform X1 [K03016]
POLR2K (116227647): DNA-directed RNA polymerases I, II, and III subunit RPABC4 [K03009]
POLR2L (116239011): DNA-directed RNA polymerases I, II, and III subunit RPABC5 [K03007]

The pathway described above: RNA polymerase - Phasianus colchicus (Ring-necked pheasant)
KEGG pathway pcoc03020
Class: Genetic Information Processing > Transcription
